Protein modification > glycosylation > N-linked glycosylation > complex N-glycan maturation > class-II glucosidase II heterodimer
Magnolia biondii, MapMan bin assignment (PLAZA 5.0)

Identifier: 18.1.1.6.2
Parent bin: Protein modification > glycosylation > N-linked glycosylation > complex N-glycan maturation
Child terms with annotated genes: Protein modification > glycosylation > N-linked glycosylation > complex N-glycan maturation > class-II glucosidase II heterodimer > subunit alpha (1); Protein modification > glycosylation > N-linked glycosylation > complex N-glycan maturation > class-II glucosidase II heterodimer > subunit beta (2)

Protein modification > glycosylation > N-linked glycosylation > complex N-glycan maturation > class-II glucosidase II heterodimer > subunit alpha (1):
MBI16_g36320_MAGBIO

Protein modification > glycosylation > N-linked glycosylation > complex N-glycan maturation > class-II glucosidase II heterodimer > subunit beta (2):
- MBI13_g37424_MAGBIO
- MBI19_g09314_MAGBIO
